Sec pathway in Mumia ZJ1417

Genome GCF_014127285.1 (Actinomycetota); 6 of 9 orthologous groups present.

- SecA, Preprotein translocase subunit SecA (COG0653): H4N58_RS15455 (WP_208322472.1, 905 aa)
- SecE, Preprotein translocase subunit SecE (COG0690): H4N58_RS16750 (WP_167005782.1, 75 aa)
- SecY, Preprotein translocase subunit SecY (COG0201): H4N58_RS16480 (WP_167005651.1, 435 aa)
- Srp, Signal recognition particle GTPase Srp/Ffh (COG0541): H4N58_RS12900 (WP_167250385.1, 519 aa)
- FtsY, Signal recognition particle GTPase FtsY (COG0552): H4N58_RS12925 (WP_243845085.1, 404 aa)
- YidC, Membrane protein insertase Oxa1/YidC/SpoIIIJ (COG0706): H4N58_RS20255 (WP_167000728.1, 342 aa)
Not found in this genome: SecB (COG1952), SecG (COG1314), Oxa1 (COG1422)
